Ubiquinone biosynthesis in Aliigemmobacter aestuarii

Class: Cofactor biosynthesis. Proteins placed by automatic annotation (unreviewed entries).

Member: 4-hydroxybenzoate polyprenyltransferase (EC 2.5.1.39). Genes: ubiA (E7811_05305, A0A4S3MTG3)
  all-trans-octaprenyl diphosphate + 4-hydroxybenzoate = 4-hydroxy-3-(all-trans-octaprenyl)benzoate + diphosphate [RHEA:27782]
Member: 2-methoxy-6-polyprenyl-1,4-benzoquinol methylase (EC 2.1.1.201); demethylmenaquinone methyltransferase (EC 2.1.1.163). Genes: ubiE (E7811_07480, A0A4S3MUB5)
  a 2-methoxy-6-(all-trans-polyprenyl)benzene-1,4-diol + S-adenosyl-L-methionine = a 5-methoxy-2-methyl-3-(all-trans-polyprenyl)benzene-1,4-diol + S-adenosyl-L-homocysteine + H(+) [RHEA:28286]
  a 2-demethylmenaquinol + S-adenosyl-L-methionine = a menaquinol + S-adenosyl-L-homocysteine + H(+) [RHEA:42640]
Member: 3-demethylubiquinol 3-O-methyltransferase (EC 2.1.1.64); 2-polyprenyl-6-hydroxyphenol methylase (EC 2.1.1.222). Genes: ubiG (E7811_02780, A0A4S3MQ92)
  a 3-demethylubiquinol + S-adenosyl-L-methionine = a ubiquinol + S-adenosyl-L-homocysteine + H(+) [RHEA:44380]
  a 3-(all-trans-polyprenyl)benzene-1,2-diol + S-adenosyl-L-methionine = a 2-methoxy-6-(all-trans-polyprenyl)phenol + S-adenosyl-L-homocysteine + H(+) [RHEA:31411]
Other members. Genes: ubiU (E7811_14895, A0A4S3MKJ2), ubiV (E7811_14900, A0A4S3MM47), E7811_10510 (A0A4S3MQN0), ubiB (E7811_07485, A0A4S3MSG7), E7811_14510 (A0A4V3V057)
